Riboflavin biosynthesis in Micromonospora auratinigra

Class: Cofactor biosynthesis. Proteins placed by automatic annotation (unreviewed entries).

Sub-pathway: 2-hydroxy-3-oxobutyl phosphate from D-ribulose 5-phosphate
Step 1 of 1: 3,4-dihydroxy-2-butanone-4-phosphate synthase (EC 4.1.99.12); GTP cyclohydrolase II (EC 3.5.4.25). Genes: ribBA (GA0070611_0554, A0A1A8Z3P9)
  D-ribulose 5-phosphate = (2S)-2-hydroxy-3-oxobutyl phosphate + formate + H(+) [RHEA:18457]
  GTP + 4 H2O = 2,5-diamino-6-hydroxy-4-(5-phosphoribosylamino)-pyrimidine + formate + 2 phosphate + 3 H(+) [RHEA:23704]

Sub-pathway: 5-amino-6-(D-ribitylamino)uracil from GTP
Step 1 of 4: GTP cyclohydrolase II (EC 3.5.4.25). Genes: ribA (GA0070611_2050, A0A1A8ZFL1)
  GTP + 4 H2O = 2,5-diamino-6-hydroxy-4-(5-phosphoribosylamino)-pyrimidine + formate + 2 phosphate + 3 H(+) [RHEA:23704]
Step 2 of 4: diaminohydroxyphosphoribosylaminopyrimidine deaminase (EC 3.5.4.26); 5-amino-6-(5-phosphoribosylamino)uracil reductase (EC 1.1.1.193). Genes: GA0070611_0551 (A0A1A8Z3J3)
  2,5-diamino-6-hydroxy-4-(5-phosphoribosylamino)-pyrimidine + H2O + H(+) = 5-amino-6-(5-phospho-D-ribosylamino)uracil + NH4(+) [RHEA:21868]
  5-amino-6-(5-phospho-D-ribitylamino)uracil + NADP(+) = 5-amino-6-(5-phospho-D-ribosylamino)uracil + NADPH + H(+) [RHEA:17845]

Sub-pathway: riboflavin from 2-hydroxy-3-oxobutyl phosphate and 5-amino-6-(D-ribitylamino)uracil
Step 1 of 2: 6,7-dimethyl-8-ribityllumazine synthase (EC 2.5.1.78). Genes: ribH (GA0070611_0555, A0A1A8Z3Q2)
  (2S)-2-hydroxy-3-oxobutyl phosphate + 5-amino-6-(D-ribitylamino)uracil = 6,7-dimethyl-8-(1-D-ribityl)lumazine + phosphate + 2 H2O + H(+) [RHEA:26152]
